Organism: Manihot esculenta
Source: CassavaCyc table of unknown date (computationally predicted pathway/genome database)

Steps:
1. GMP + H2O => guanosine + phosphate (EC 3.1.3.5)
   enzyme: guanosine-5'-phosphate phosphohydrolase, encoded by Manes.18G026700
   enzyme: 5'-nucleotidase, encoded by Manes.15G028700, Manes.15G027900, Manes.11G024900, Manes.10G059200, Manes.09G001200, Manes.05G159400, Manes.05G100300, Manes.03G212300, Manes.03G179300, Manes.03G035400
2. guanosine + H2O => D-ribofuranose + guanine (EC 3.2.2.1)
   no enzyme is linked to this step in the database
3. H+ + H2O + guanine => xanthine + ammonium (EC 3.5.4.3)
   enzyme: guanine deaminase, encoded by Manes.08G127700, Manes.09G156700
4. xanthine + NAD+ + H2O <=> urate + NADH + H+ (EC 1.17.1.4)
   enzyme: xanthine:NAD+ oxidoreductase, encoded by Manes.06G165500
5. H+ + H2O + guanosine => ammonium + xanthosine (EC 3.5.4.15)
   no enzyme is linked to this step in the database
   follows step 1
6. xanthosine + H2O => D-ribofuranose + xanthine (EC 3.2.2.1)
   enzyme: xanthosine nucleosidase, encoded by Manes.09G056900
7. H+ + AMP + H2O => IMP + ammonium (EC 3.5.4.17, 3.5.4.6)
   enzyme: AMP deaminase, encoded by Manes.05G095600, Manes.08G093900, Manes.09G107100
8. IMP + H2O + NAD+ <=> XMP + NADH + H+ (EC 1.1.1.205)
   enzyme: IMP dehydrogenase, encoded by Manes.03G079800
9. XMP + H2O => xanthosine + phosphate (EC 3.1.3.5)
   enzyme: XMP phosphohydrolase, encoded by Manes.18G026700
   enzyme: 5'-nucleotidase, encoded by Manes.15G028700, Manes.15G027900, Manes.11G024900, Manes.10G059200, Manes.09G001200, Manes.05G159400, Manes.05G100300, Manes.03G212300, Manes.03G179300, Manes.03G035400
10. IMP + H2O => inosine + phosphate (EC 3.1.3.99, 3.1.3.5)
   enzyme: inosine-5'-phosphate phosphohydrolase, encoded by Manes.18G026700
   enzyme: IMP-specific 5'-nucleotidase, encoded by Manes.15G028700, Manes.15G027900, Manes.11G024900, Manes.10G059200, Manes.09G001200, Manes.05G159400, Manes.05G100300, Manes.03G212300, Manes.03G179300, Manes.03G035400
   follows step 7
11. inosine + H2O => D-ribofuranose + hypoxanthine (EC 3.2.2.2)
   enzyme: inosine nucleosidase, encoded by Manes.03G189100, Manes.04G041800, Manes.04G041900, Manes.05G207000, Manes.09G056900, Manes.15G019300, Manes.15G019400
12. hypoxanthine + NAD+ + H2O => xanthine + NADH + H+ (EC 1.17.1.4)
   enzyme: hypoxanthine hydroxylase, encoded by Manes.06G165500

Genes (25): Manes.18G026700, Manes.15G028700, Manes.15G027900, Manes.11G024900, Manes.10G059200, Manes.09G001200, Manes.05G159400, Manes.05G100300, Manes.03G212300, Manes.03G179300, Manes.03G035400, Manes.08G127700, Manes.09G156700, Manes.06G165500, Manes.09G056900, Manes.05G095600, Manes.08G093900, Manes.09G107100, Manes.03G079800, Manes.03G189100, Manes.04G041800, Manes.04G041900, Manes.05G207000, Manes.15G019300, Manes.15G019400

Pathway name: purine nucleotides degradation I (plants)

Identifier: PWY-5044
Synonyms: purine nucleotide catabolism (aerobic)
Pathway class: Purine Nucleotide Degradation
Sub-pathways: superpathway of guanosine nucleotides degradation (plants); adenosine nucleotides degradation I
Linked pathways: urate -> urate conversion to allantoin I
Evidence in the reference record: curator inference

Summary (from the reference record of this pathway):
In most plants, purine nucleotides are completely degraded to CO2 and ammonia via the ureides (S)-(+)-allantoin and allantoate. This degradation proceeds via the intermediates xanthine and urate. The initial step of AMP degradation is the conversion of AMP to IMP, which is converted to xanthine in two alternative routes, via xanthosine or hypoxanthine. The initial step of GMP degradation is the conversion of GMP to guanosine, which is also degraded to xanthine in two ways, via guanine or xanthosine. Studies in tea leaves and cultured Catharanthus roseus cells showed that guanosine deaminase activity was much higher than that of guanine deaminase. It indicates the degradation pathway of GMP via xanthosine is likely to be the major route. Xanthine is then converted to urate by xanthine dehydrogenase [PMID 14726515]. The product of this pathway, urate, is converted to to (S)-(+)-allantoin as described in urate degradation to allantoin I. The plant pathway is very similar to that found in mammals. However, mammals do not have the enzyme guanosine deaminase (EC 3.5.4.15) [PMID 14725335] (see purine nucleotides degradation II (aerobic)).
